Pathway: Ubiquinone and other terpenoid-quinone biosynthesis - Vibrio cidicii
KEGG pathway vcid00130
Organism: Vibrio cidicii (Prokaryotes > Bacteria > other Gammaproteobacteria > Vibrio)
The steps and any description are KEGG's general ones. This genome's genes are matched to them by orthology.
Only part of this genome's gene assignments is listed here.
Class: Metabolism > Metabolism of cofactors and vitamins

Reactions:
* 2-Polyprenyl-6-hydroxyphenol => 2-Polyprenyl-6-methoxyphenol. 2-Polyprenyl-6-hydroxyphenol + S-Adenosyl-L-methionine <=> 2-Polyprenyl-6-methoxyphenol + S-Adenosyl-L-homocysteine (R08769, EC 2.1.1.222). Catalysed by 2-polyprenyl-6-hydroxyphenyl methylase / 3-demethylubiquinone-9 3-methyltransferase: ubiG (ACSEYT_08795).
* 3-Demethylubiquinol => Ubiquinol. S-Adenosyl-L-methionine + 3-Demethylubiquinol <=> S-Adenosyl-L-homocysteine + Ubiquinol (R12657, EC 2.1.1.64). Catalysed by 2-polyprenyl-6-hydroxyphenyl methylase / 3-demethylubiquinone-9 3-methyltransferase: ubiG.
* 2-Polyprenylphenol => 2-Polyprenyl-6-hydroxyphenol. 2-Polyprenylphenol + Prephenate + Acceptor <=> 2-Polyprenyl-6-hydroxyphenol + Phenylpyruvate + CO2 + Reduced acceptor (R13439, EC 1.97.1.15). Catalysed by 2-(all-trans-polyprenyl)phenol 6-hydroxylase (prephenate) UbiU: ubiU (ACSEYT_03175).
* 2-Polyprenyl-6-methoxyphenol => 2-Methoxy-6-all-trans-polyprenyl-1,4-benzoquinol. 2-Polyprenyl-6-methoxyphenol + Prephenate + Acceptor <=> 2-Methoxy-6-all-trans-polyprenyl-1,4-benzoquinol + Phenylpyruvate + CO2 + Reduced acceptor (R13440, EC 1.97.1.15). Catalysed by 2-(all-trans-polyprenyl)phenol 6-hydroxylase (prephenate) UbiU: ubiU.
* 5-Methoxy-2-methyl-3-(all-trans-polyprenyl)benzene-1,4-diol => 3-Demethylubiquinol. 5-Methoxy-2-methyl-3-(all-trans-polyprenyl)benzene-1,4-diol + Prephenate + Acceptor <=> 3-Demethylubiquinol + Phenylpyruvate + CO2 + Reduced acceptor (R13441, EC 1.97.1.15). Catalysed by 2-(all-trans-polyprenyl)phenol 6-hydroxylase (prephenate) UbiU: ubiU.
* Phylloquinone => Phylloquinol. Phylloquinone + NADH + H+ <=> Phylloquinol + NAD+ (R03816, EC 1.6.5.2). Catalysed by NAD(P)H dehydrogenase (quinone): wrbA (ACSEYT_03830).
* Menaquinone => Menaquinol. Menaquinone + H+ + NADH <=> Menaquinol + NAD+ (R02964, EC 1.6.5.2). Catalysed by NAD(P)H dehydrogenase (quinone): wrbA.
